Clusters of the STRING functional association network
Organism: Nematostella vectensis

SOUL heme-binding protein: v1g209255, v1g111050, v1g125664, v1g217985, v1g223649
Mixed, incl. Hemingway/CFA97, and CH-like domain in sperm protein: v1g238555, v1g238694, v1g240545, v1g99370, v1g205195, v1g243140, v1g244517, v1g118058, v1g171824, v1g191297, v1g246462, v1g216404, v1g217275, v1g141800, v1g223606
Mixed, incl. CH-like domain in sperm protein, and SPATA6 family: v1g238555, v1g238694, v1g99370, v1g205195, v1g243140, v1g244517, v1g118058, v1g171824, v1g141800, v1g223606
Mixed, incl. SPATA6 family, and Thioredoxin-like: v1g238694, v1g244517, v1g118058, v1g171824, v1g223606
Hemingway/CFA97, and Protein STPG4: v1g240545, v1g191297, v1g246462, v1g216404, v1g217275
Mixed, incl. F-box/LRR-repeat protein 18, LRR domain, and Protein serine/threonine phosphatase inhibitor activity: v1g85723, v1g92230, v1g94626, v1g21744, v1g243549, v1g209661, v1g170381, v1g245229, v1g245946, v1g217474, v1g222358, v1g224441, v1g224655, v1g226040
Mixed, incl. Protein serine/threonine phosphatase inhibitor activity, and FAM181: v1g94626, v1g243549, v1g170381, v1g245229, v1g217474, v1g224441, v1g224655
Mixed, incl. Peptidase M54, archaemetzincin, and Na,K-Atpase Interacting protein: v1g228311, v1g89745, v1g97824, v1g165971, v1g105295, v1g207897, v1g107201, v1g244307, v1g244507, v1g15418, v1g129619, v1g222368, v1g8187
Calx-beta domain, and Chaperone cofactor-dependent protein refolding: v1g97824, v1g207897, v1g107201, v1g244307, v1g8187
Na,K-Atpase Interacting protein, and PRA1 family protein: v1g228311, v1g165971, v1g105295, v1g129619, v1g222368
Mixed, incl. BCCT transporter family, and Disintegrin, conserved site: v1g80232, v1g234046, v1g238795, v1g198151, v1g238796, v1g198154, v1g238957, v1g238958, v1g239296, v1g239583, v1g87740, v1g201212, v1g162416, v1g162820, v1g241226, v1g242010, v1g107917, v1g244417, v1g116127, v1g74961, v1g212032, v1g16735, v1g237381, v1g124472, v1g173313, v1g218031, v1g248083, v1g221633, v1g5401, v1g150587, v1g224158, v1g225467
Mixed, incl. BCCT transporter family, and Disintegrin, conserved site: v1g238795, v1g198151, v1g238796, v1g198154, v1g238958, v1g239296, v1g162820, v1g116127, v1g74961, v1g212032, v1g16735, v1g124472, v1g218031, v1g221633, v1g225467
Mixed, incl. Disintegrin, conserved site, and CoA-transferase family III: v1g238795, v1g239296, v1g162820, v1g116127, v1g74961, v1g212032, v1g16735, v1g124472, v1g218031, v1g221633
Mixed, incl. CoA-transferase family III, and Disintegrin, conserved site: v1g239296, v1g116127, v1g16735, v1g218031, v1g221633
Mixed, incl. Amino acid transporter, transmembrane domain, and EPTP domain: v1g80232, v1g234046, v1g239583, v1g87740, v1g201212, v1g162416, v1g241226, v1g242010, v1g107917, v1g244417, v1g237381, v1g173313, v1g248083, v1g5401, v1g150587, v1g224158
Mixed, incl. Transmembrane amino acid transporter protein, and EPTP domain: v1g80232, v1g239583, v1g87740, v1g162416, v1g241226, v1g242010, v1g107917, v1g244417, v1g237381, v1g173313, v1g248083
Mixed, incl. Calpain-like thiol protease family., and ATPase family associated with various cellular activities (AAA): v1g87740, v1g162416, v1g241226, v1g107917, v1g237381
Mixed, incl. EPTP domain, and Regulation of p38MAPK cascade: v1g239583, v1g242010, v1g244417, v1g173313, v1g248083
NURS complex subunit red1, and YTH domain containing protein: v1g89518, v1g242612, v1g108512, v1g141205, v1g7539
Endosomal Sorting Complex Required For Transport (ESCRT), and BRO1 domain: v1g196840, v1g233999, v1g178046, v1g159021, v1g238655, v1g238978, v1g179119, v1g239385, v1g87710, v1g89916, v1g239962, v1g161954, v1g181204, v1g202369, v1g94572, v1g240892, v1g95909, v1g236739, v1g183877, v1g204637, v1g204989, v1g204990, v1g184920, v1g206295, v1g103465, v1g206434, v1g242832, v1g206915, v1g207003, v1g226856, v1g244032, v1g120505, v1g245819, v1g214480, v1g215525, v1g53582, v1g247474, v1g217938, v1g233669, v1g247843, v1g137340, v1g141698, v1g195431, v1g222250, v1g223042, v1g223908, v1g224020, v1g224052, v1g48054, v1g224236, v1g224296, v1g151901, v1g224364, v1g63961, v1g224815, v1g224910, v1g225480, v1g225726
ESCRT complex, and Virion assembly: v1g196840, v1g233999, v1g178046, v1g159021, v1g238655, v1g238978, v1g179119, v1g239385, v1g87710, v1g89916, v1g239962, v1g161954, v1g181204, v1g202369, v1g94572, v1g240892, v1g95909, v1g236739, v1g183877, v1g204989, v1g204990, v1g184920, v1g206295, v1g206434, v1g242832, v1g206915, v1g226856, v1g244032, v1g120505, v1g245819, v1g214480, v1g215525, v1g53582, v1g247474, v1g233669, v1g247843, v1g137340, v1g195431, v1g222250, v1g223042, v1g223908, v1g224020, v1g224052, v1g48054, v1g224236, v1g224296, v1g151901, v1g224364, v1g224815, v1g224910, v1g225480, v1g225726
ESCRT complex, and Virion assembly: v1g196840, v1g233999, v1g178046, v1g159021, v1g238655, v1g238978, v1g179119, v1g239385, v1g87710, v1g89916, v1g239962, v1g161954, v1g181204, v1g202369, v1g94572, v1g240892, v1g95909, v1g236739, v1g183877, v1g204989, v1g204990, v1g184920, v1g206295, v1g206434, v1g242832, v1g206915, v1g226856, v1g244032, v1g120505, v1g245819, v1g214480, v1g215525, v1g53582, v1g247474, v1g233669, v1g137340, v1g195431, v1g222250, v1g223042, v1g223908, v1g224020, v1g224052, v1g224236, v1g151901, v1g224364, v1g224910, v1g225726
Endosomal Sorting Complex Required For Transport (ESCRT): v1g196840, v1g233999, v1g178046, v1g159021, v1g238978, v1g179119, v1g239385, v1g87710, v1g89916, v1g239962, v1g161954, v1g181204, v1g202369, v1g94572, v1g240892, v1g95909, v1g236739, v1g183877, v1g204989, v1g204990, v1g184920, v1g206434, v1g242832, v1g206915, v1g226856, v1g244032, v1g245819, v1g214480, v1g215525, v1g53582, v1g247474, v1g233669, v1g137340, v1g222250, v1g223908, v1g224052, v1g224236, v1g151901, v1g225726
Endosomal Sorting Complex Required For Transport (ESCRT): v1g233999, v1g178046, v1g159021, v1g238978, v1g179119, v1g239385, v1g87710, v1g89916, v1g239962, v1g161954, v1g181204, v1g202369, v1g94572, v1g240892, v1g95909, v1g236739, v1g183877, v1g204989, v1g204990, v1g184920, v1g206434, v1g242832, v1g226856, v1g244032, v1g245819, v1g214480, v1g215525, v1g53582, v1g247474, v1g233669, v1g137340, v1g224052, v1g151901, v1g225726
Endosomal Sorting Complex Required For Transport (ESCRT): v1g233999, v1g178046, v1g159021, v1g238978, v1g179119, v1g239385, v1g87710, v1g239962, v1g161954, v1g181204, v1g202369, v1g94572, v1g240892, v1g95909, v1g236739, v1g183877, v1g204989, v1g204990, v1g184920, v1g242832, v1g226856, v1g244032, v1g245819, v1g53582, v1g247474, v1g233669, v1g137340, v1g224052, v1g151901
Ubiquitin-dependent protein catabolic process via the multivesicular body sorting pathway, and Snf7: v1g233999, v1g178046, v1g159021, v1g238978, v1g179119, v1g239385, v1g87710, v1g239962, v1g161954, v1g181204, v1g202369, v1g95909, v1g236739, v1g204990, v1g184920, v1g226856, v1g244032, v1g245819, v1g53582, v1g247474, v1g233669, v1g137340, v1g224052, v1g151901
Ubiquitin-dependent protein catabolic process via the multivesicular body sorting pathway, and ESCRT-0 complex: v1g178046, v1g179119, v1g87710, v1g239962, v1g161954, v1g202369, v1g95909, v1g244032, v1g247474, v1g233669, v1g224052, v1g151901
ESCRT II complex, and VPS28 protein: v1g178046, v1g179119, v1g87710, v1g161954, v1g224052, v1g151901
Snf7, and Multivesicular body assembly: v1g233999, v1g159021, v1g238978, v1g236739, v1g204990, v1g184920, v1g226856, v1g245819, v1g53582, v1g137340
Snf7: v1g236739, v1g184920, v1g226856, v1g53582, v1g137340
Mixed, incl. Interleukin-37 signaling, and ShK domain-like: v1g238655, v1g206295, v1g120505, v1g195431, v1g224910
Mixed, incl. ADCK1-like domain, and Phosducin, thioredoxin-like domain: v1g85496, v1g244565, v1g115443, v1g191803, v1g173335
Mixed, incl. Ankyrin repeat and BTB/POZ domain-containing protein 1-like, and 4F5 protein related disordered region: v1g82268, v1g238629, v1g179472, v1g161869, v1g201827, v1g99213, v1g237021, v1g244991, v1g245545, v1g172905, v1g247701, v1g134786, v1g13780, v1g4554
Mixed, incl. 4F5 protein related disordered region, and Negative regulation of cytokinesis: v1g82268, v1g238629, v1g179472, v1g161869, v1g99213, v1g237021, v1g244991, v1g172905
Ankyrin repeat and BTB/POZ domain-containing protein 1-like, and BTB/POZ domain: v1g201827, v1g247701, v1g134786, v1g13780, v1g4554
Nitrogen metabolism: v1g186479, v1g107048, v1g170763, v1g121435, v1g123924
Mixed, incl. Protein retention in Golgi apparatus, and Coenzyme A biosynthetic process: v1g79473, v1g237881, v1g197733, v1g228340, v1g89449, v1g232111, v1g200446, v1g162161, v1g236657, v1g94449, v1g182482, v1g163564, v1g229212, v1g165490, v1g242445, v1g229266, v1g102255, v1g24964, v1g205877, v1g166205, v1g105325, v1g209976, v1g113757, v1g235367, v1g117368, v1g212117, v1g212118, v1g213102, v1g124731, v1g214936, v1g172495, v1g246510, v1g127060, v1g216000, v1g246895, v1g133886, v1g247828, v1g247829, v1g1308, v1g219952, v1g248208, v1g248474, v1g248636, v1g222219, v1g147307, v1g222891, v1g223536, v1g223654, v1g149970, v1g223920, v1g151731, v1g151759, v1g224582, v1g155968, v1g77984, v1g225635, v1g223130, v1g156779
Mixed, incl. Protein retention in Golgi apparatus, and Intermembrane lipid transfer protein VPS13B: v1g237881, v1g89449, v1g232111, v1g200446, v1g94449, v1g182482, v1g165490, v1g242445, v1g229266, v1g102255, v1g24964, v1g205877, v1g166205, v1g105325, v1g209976, v1g113757, v1g117368, v1g213102, v1g214936, v1g246510, v1g127060, v1g133886, v1g247828, v1g247829, v1g1308, v1g219952, v1g248208, v1g248474, v1g248636, v1g222219, v1g222891, v1g223536, v1g223654, v1g149970, v1g151731, v1g224582, v1g155968, v1g77984, v1g223130
Mixed, incl. Protein retention in Golgi apparatus, and Intermembrane lipid transfer protein VPS13B: v1g237881, v1g89449, v1g200446, v1g94449, v1g165490, v1g242445, v1g229266, v1g102255, v1g24964, v1g205877, v1g166205, v1g209976, v1g113757, v1g117368, v1g213102, v1g214936, v1g246510, v1g133886, v1g247828, v1g247829, v1g1308, v1g219952, v1g248208, v1g248474, v1g248636, v1g222219, v1g222891, v1g223536, v1g223654, v1g149970, v1g151731, v1g224582, v1g223130
Mixed, incl. Protein retention in Golgi apparatus, and Intermembrane lipid transfer protein VPS13B: v1g94449, v1g165490, v1g242445, v1g205877, v1g209976, v1g113757, v1g117368, v1g214936, v1g246510, v1g133886, v1g1308, v1g219952, v1g248208, v1g248474, v1g222219, v1g151731, v1g224582, v1g223130
